Organism: Aaosphaeria arxii CBS 175.79. Proteins placed by automatic annotation (unreviewed entries).

Sub-pathway: sirohydrochlorin from precorrin-2
Step 1 of 1: precorrin-2 dehydrogenase (EC 1.3.1.76). Genes: BU24DRAFT_433738 (A0A6A5XN46)
  precorrin-2 + NAD(+) = sirohydrochlorin + NADH + 2 H(+) [RHEA:15613]

Pathway: siroheme biosynthesis (porphyrin-containing compound metabolism) in Aaosphaeria arxii CBS 175.79.
